Pathway: Chloroalkane and chloroalkene degradation - Shewanella violacea
KEGG pathway svo00625
Organism: Shewanella violacea (Prokaryotes > Bacteria > other Gammaproteobacteria > Shewanella)
Projected from a reference pathway through KEGG orthologs, so not all of it need apply to this organism.
Class: Metabolism > Xenobiotics biodegradation and metabolism

## Reactions
- trans-3-Chloro-2-propene-1-ol => trans-3-Chloroallyl aldehyde. trans-3-Chloro-2-propene-1-ol + NAD+ <=> trans-3-Chloroallyl aldehyde + NADH + H+ (R05233, EC 1.1.1.1). Catalysed by S-(hydroxymethyl)glutathione dehydrogenase / alcohol dehydrogenase: adhC (SVI_3328); acetaldehyde dehydrogenase / alcohol dehydrogenase: adhE (SVI_2024); alcohol dehydrogenase: adhB (SVI_1071).
- cis-3-Chloro-2-propene-1-ol => cis-3-Chloroallyl aldehyde. cis-3-Chloro-2-propene-1-ol + NAD+ <=> cis-3-Chloroallyl aldehyde + NADH + H+ (R05234, EC 1.1.1.1). Catalysed by S-(hydroxymethyl)glutathione dehydrogenase / alcohol dehydrogenase: adhC; acetaldehyde dehydrogenase / alcohol dehydrogenase: adhE; alcohol dehydrogenase: adhB.
